Organism: Secale cereale
Source: MapMan bin assignment (PLAZA 5.0)

Component RRP40 (2):
GWHGASIY015412, GWHGASIY015415

Component RRP41 (1):
GWHGASIY004998

Component RRP43 (1):
GWHGASIY018691

Component RRP45 (4):
GWHGASIY012277, GWHGASIY029078, GWHGASIY029083, GWHGASIY031335

Component RRP46 (1):
GWHGASIY036738

Component RRP4 (4):
GWHGASIY031295 GWHGASIY020868 GWHGASIY031312 GWHGASIY031296

Component CSL4 (2):
GWHGASIY027897, GWHGASIY027786

Component MTR3/RRP41L (2):
GWHGASIY010110, GWHGASIY007190

MapMan bin: RNA processing > RNA surveillance > exosome complex > EXO9 core complex
Identifier: 16.4.1.1
Parent bin: RNA processing > RNA surveillance > exosome complex
Child terms with annotated genes: RNA processing > RNA surveillance > exosome complex > EXO9 core complex > component RRP40 (2); RNA processing > RNA surveillance > exosome complex > EXO9 core complex > component RRP41 (1); RNA processing > RNA surveillance > exosome complex > EXO9 core complex > component RRP43 (1); RNA processing > RNA surveillance > exosome complex > EXO9 core complex > component RRP45 (4); RNA processing > RNA surveillance > exosome complex > EXO9 core complex > component RRP46 (1); RNA processing > RNA surveillance > exosome complex > EXO9 core complex > component RRP4 (4); RNA processing > RNA surveillance > exosome complex > EXO9 core complex > component CSL4 (2); RNA processing > RNA surveillance > exosome complex > EXO9 core complex > component MTR3/RRP41L (2)
